UDP-N-acetyl-alpha-D-glucosamine biosynthesis in Musca domestica

Class: Nucleotide-sugar biosynthesis. Proteins placed by automatic annotation (unreviewed entries).

Sub-pathway: N-acetyl-alpha-D-glucosamine 1-phosphate from alpha-D-glucosamine 6-phosphate (route I)
Step 2 of 2: phosphoacetylglucosamine mutase (EC 5.4.2.3). Genes: T1PG23
  N-acetyl-alpha-D-glucosamine 1-phosphate = N-acetyl-D-glucosamine 6-phosphate [RHEA:23804]

Sub-pathway: alpha-D-glucosamine 6-phosphate from D-fructose 6-phosphate
Step 1 of 1: glutamine--fructose-6-phosphate transaminase (isomerizing) (EC 2.6.1.16). Genes: T1PFC9
  D-fructose 6-phosphate + L-glutamine = D-glucosamine 6-phosphate + L-glutamate [RHEA:13237]
